AGORA2 Tatumella ptyseos ATCC 33301: Transport, periplasmatic (part 1 of 2)
Organism: Tatumella ptyseos ATCC 33301
305 reactions.

- 2-Hydroxyphenylacetate [extracellular space] <-> 2-Hydroxyphenylacetate [periplasm]. 2-Hydroxyphenylacetate diffusion extracellular to periplasm, no gene assigned.
- 2-Hydroxyphenylacetate [periplasm] + H+ [periplasm] <-> 2-Hydroxyphenylacetate [cytosol] + H+ [cytosol]. 2-Hydroxyphenylacetate transport in via proton symport reversible, periplasmatic, no gene assigned.
- L-dopa [extracellular space] <-> L-dopa [periplasm]. L-dopa diffusion extracellular to periplasm, no gene assigned.
- L-dopa [periplasm] + H+ [periplasm] -> L-dopa [cytosol] + H+ [cytosol]. L-Dopa transport in via proton symport, periplasmatic, no gene assigned.
- 3-methyl-2-oxopentanoate [extracellular space] <-> 3-methyl-2-oxopentanoate [periplasm]. 3-methyl-2-oxopentanoate diffusion extracellular to periplasm, no gene assigned.
- 3-methyl-2-oxopentanoate [periplasm] + H+ [periplasm] <-> 3-methyl-2-oxopentanoate [cytosol] + H+ [cytosol]. 3-Methyl-2-oxopentanoate transport via proton symport reversible, periplasmatic, no gene assigned.
- 5-hydroxy-L-tryptophan [extracellular space] <-> 5-hydroxy-L-tryptophan [periplasm]. 5-hydroxy-L-tryptophan diffusion extracellular to periplasm, no gene assigned.
- 5-hydroxy-L-tryptophan [periplasm] + H+ [periplasm] -> 5-hydroxy-L-tryptophan [cytosol] + H+ [cytosol]. L-Dopa transport in via proton symport, periplasmatic, no gene assigned.
- Acetaldehyde [extracellular space] <-> Acetaldehyde [periplasm]. acetaldehyde diffusion extracellular to periplasm, no gene assigned.
- Acetaldehyde [periplasm] <-> Acetaldehyde [cytosol]. Acetaldehyde Reversible Transport, periplasmatic, no gene assigned.
- N-acetyl-D-glucosamine [extracellular space] <-> N-acetyl-D-glucosamine [periplasm]. N-acetyl-D-glucosamine diffusion extracellular to periplasm, no gene assigned.
- N-acetyl-D-glucosamine [periplasm] + Phosphoenolpyruvate [cytosol] -> N-acetyl-D-glucosamine 6-phosphate(2-) [cytosol] + Pyruvate [cytosol]. N-Acetyl-D-glucosamine transport via PEP:Pyr PTS, periplasmatic, no gene assigned.
- (R)-Acetoin [extracellular space] <-> (R)-Acetoin [periplasm]. (R)-Acetoin diffusion extracellular to periplasm, no gene assigned.
- (R)-Acetoin [periplasm] <-> (R)-Acetoin [cytosol]. R acetoin diffusion, periplasmatic, no gene assigned.
- Acetate [extracellular space] <-> Acetate [periplasm]. acetate diffusion extracellular to periplasm, no gene assigned.
- Acetate [periplasm] <-> Acetate [cytosol]. acetate transporter, periplasmatic, no gene assigned.
- Adenosine [extracellular space] <-> Adenosine [periplasm]. Adenosine diffusion extracellular to periplasm, no gene assigned.
- Adenosine [periplasm] + H+ [periplasm] <-> Adenosine [cytosol] + H+ [cytosol]. Adenosine Transport Cnt3, periplasmatic, no gene assigned.
- 2-Oxoglutarate [extracellular space] <-> 2-Oxoglutarate [periplasm]. 2-Oxoglutarate diffusion extracellular to periplasm, no gene assigned.
- 2-Oxoglutarate [periplasm] + H+ [periplasm] <-> 2-Oxoglutarate [cytosol] + H+ [cytosol]. 2-oxoglutarate reversible transport via symport, periplasmatic, no gene assigned.
- L-alanyl-L-aspartate [extracellular space] <-> L-alanyl-L-aspartate [periplasm]. L-alanyl-L-aspartate diffusion extracellular to periplasm, no gene assigned.
- L-alanyl-L-aspartate [periplasm] + ATP [cytosol] + H2O [cytosol] -> ADP [cytosol] + L-alanyl-L-aspartate [cytosol] + H+ [cytosol] + phosphate [cytosol]. L-alanyl-L-aspartate transport via ABC system, periplasmatic, no gene assigned.
- L-alanyl-L-glutamine [extracellular space] <-> L-alanyl-L-glutamine [periplasm]. L-alanyl-L-glutamine diffusion extracellular to periplasm, no gene assigned.
- L-alanyl-L-glutamine [periplasm] + ATP [cytosol] + H2O [cytosol] -> ADP [cytosol] + L-alanyl-L-glutamine [cytosol] + H+ [cytosol] + phosphate [cytosol]. L-alanyl-L-glutamine transport via ABC system, periplasmatic, no gene assigned.
- L-alanyl-L-glutamate [extracellular space] <-> L-alanyl-L-glutamate [periplasm]. L-alanyl-L-glutamate diffusion extracellular to periplasm, no gene assigned.
- L-alanyl-L-glutamate [periplasm] + ATP [cytosol] + H2O [cytosol] -> ADP [cytosol] + L-alanyl-L-glutamate [cytosol] + H+ [cytosol] + phosphate [cytosol]. L-alanyl-L-glutamate transport via ABC system, periplasmatic, no gene assigned.
- L-alanylglycine [extracellular space] <-> L-alanylglycine [periplasm]. L-alanylglycine diffusion extracellular to periplasm, no gene assigned.
- L-alanylglycine [periplasm] + ATP [cytosol] + H2O [cytosol] -> ADP [cytosol] + L-alanylglycine [cytosol] + H+ [cytosol] + phosphate [cytosol]. L-alanylglycine transport via ABC system, periplasmatic, no gene assigned.
- L-alanyl-L-histidine [extracellular space] <-> L-alanyl-L-histidine [periplasm]. L-alanyl-L-histidine diffusion extracellular to periplasm, no gene assigned.
- L-alanyl-L-histidine [periplasm] + ATP [cytosol] + H2O [cytosol] -> ADP [cytosol] + L-alanyl-L-histidine [cytosol] + H+ [cytosol] + phosphate [cytosol]. L-alanyl-L-histidine transport via ABC system, periplasmatic, no gene assigned.
- L-alanyl-L-leucine [extracellular space] <-> L-alanyl-L-leucine [periplasm]. L-alanyl-L-leucine diffusion extracellular to periplasm, no gene assigned.
- L-alanyl-L-leucine [periplasm] + ATP [cytosol] + H2O [cytosol] -> ADP [cytosol] + L-alanyl-L-leucine [cytosol] + H+ [cytosol] + phosphate [cytosol]. L-alanyl-L-leucine transport via ABC system, periplasmatic, no gene assigned.
- L-alanyl-L-threonine [extracellular space] <-> L-alanyl-L-threonine [periplasm]. L-alanyl-L-threonine diffusion extracellular to periplasm, no gene assigned.
- L-alanyl-L-threonine [periplasm] + ATP [cytosol] + H2O [cytosol] -> ADP [cytosol] + L-alanyl-L-threonine [cytosol] + H+ [cytosol] + phosphate [cytosol]. L-alanyl-L-threonine transport via ABC system, periplasmatic, no gene assigned.
- D-alanine [extracellular space] <-> D-alanine [periplasm]. D-alanine diffusion extracellular to periplasm, no gene assigned.
- D-alanine [periplasm] + H+ [periplasm] <-> D-alanine [cytosol] + H+ [cytosol]. D-Alanine Transport via Proton Symport, periplasmatic, no gene assigned.
- Allantoin [extracellular space] <-> Allantoin [periplasm]. Allantoin diffusion extracellular to periplasm, no gene assigned.
- Allantoin [periplasm] + H+ [periplasm] <-> Allantoin [cytosol] + H+ [cytosol]. Allatoin transport in via proton symport, periplasmatic, no gene assigned.
- L-arabinose [extracellular space] <-> L-arabinose [periplasm]. L-arabinose diffusion extracellular to periplasm, no gene assigned.
- L-arabinose [periplasm] + H+ [periplasm] <-> L-arabinose [cytosol] + H+ [cytosol]. L-arabinose transport via proton symport, periplasmatic, no gene assigned.
- Arbutin [extracellular space] <-> Arbutin [periplasm]. Arbutin diffusion extracellular to periplasm, no gene assigned.
- Arbutin [periplasm] + Phosphoenolpyruvate [cytosol] -> Arbutin 6-phosphate [cytosol] + Pyruvate [cytosol]. arbutin transport via PEP:Pyr PTS, periplasmatic, no gene assigned.
- L-arginine [extracellular space] <-> L-arginine [periplasm]. L-arginine diffusion extracellular to periplasm, no gene assigned.
- L-arginine [periplasm] + ATP [cytosol] + H2O [cytosol] -> ADP [cytosol] + L-arginine [cytosol] + H+ [cytosol] + phosphate [cytosol]. L-arginine transport via ABC system, periplasmatic (EC 3.6.3.21), no gene assigned.
- L-arginine [periplasm] + Ornithine [cytosol] <-> L-arginine [cytosol] + Ornithine [periplasm]. Y+Lat2 Utilized Transport, periplasmatic, no gene assigned.
- ATP [cytosol] + H2O [cytosol] + Ornithine [periplasm] -> ADP [cytosol] + H+ [cytosol] + Ornithine [cytosol] + phosphate [cytosol]. ornithine transport via ABC system, periplasmatic (EC 3.6.3.21), no gene assigned.
- Ornithine [extracellular space] <-> Ornithine [periplasm]. Ornithine diffusion extracellular to periplasm, no gene assigned.
- L-aspartate [extracellular space] <-> L-aspartate [periplasm]. L-aspartate diffusion extracellular to periplasm, no gene assigned.
- L-aspartate [periplasm] + H+ [periplasm] <-> L-aspartate [cytosol] + H+ [cytosol]. L-aspartate reversible transport via proton symport, periplasmatic, no gene assigned.
- Benzamide [periplasm] + H+ [periplasm] <-> Benzamide [cytosol] + H+ [cytosol]. Benzamide transport via proton symport, periplasm, no gene assigned.
- benzoate [cytosol] -> benzoate [periplasm]. beta-glucuronidase reaction product export Benzoate, periplasmatic, no gene assigned.
- benzoate [extracellular space] <-> benzoate [periplasm]. benzoate diffusion extracellular to periplasm, no gene assigned.
- calcium(2+) [extracellular space] <-> calcium(2+) [periplasm]. calcium(2+) diffusion extracellular to periplasm (EC 3.6.3.8), no gene assigned.
- calcium(2+) [periplasm] + H+ [cytosol] -> calcium(2+) [cytosol] + H+ [periplasm]. Calcium transport via proton antiport, irreversible, periplasmatic, no gene assigned.
- ATP [cytosol] + Cadmium [cytosol] + H2O [cytosol] -> ADP [cytosol] + Cadmium [periplasm] + H+ [cytosol] + phosphate [cytosol]. cadmium transport out via ABC system, periplasmatic, no gene assigned.
- Cadmium [extracellular space] <-> Cadmium [periplasm]. Cadmium diffusion extracellular to periplasm, no gene assigned.
- cellobiose [extracellular space] <-> cellobiose [periplasm]. cellobiose diffusion extracellular to periplasm, no gene assigned.
- cellobiose [periplasm] + Phosphoenolpyruvate [cytosol] -> 6-Phospho-beta-D-glucosyl-(1,4)-D-glucose [cytosol] + Pyruvate [cytosol]. cellobiose transport via PEPPyr PTS, periplasmatic, no gene assigned.
- L-cysteinylglycine [extracellular space] <-> L-cysteinylglycine [periplasm]. L-cysteinylglycine diffusion extracellular to periplasm, no gene assigned.
- ATP [cytosol] + L-cysteinylglycine [periplasm] + H2O [cytosol] -> ADP [cytosol] + L-cysteinylglycine [cytosol] + H+ [cytosol] + phosphate [cytosol]. L-cysteinylglycine transport via ABC system, periplasmatic, no gene assigned.
- Choline [extracellular space] <-> Choline [periplasm]. Choline diffusion extracellular to periplasm, no gene assigned.
- Choline [periplasm] + H+ [periplasm] <-> Choline [cytosol] + H+ [cytosol]. choline transport via proton symport, reversible, periplasmatic, no gene assigned.
- Citrate [extracellular space] <-> Citrate [periplasm]. Citrate diffusion extracellular to periplasm, no gene assigned.
- Citrate [periplasm] + H+ [periplasm] -> Citrate [cytosol] + H+ [cytosol]. citrate transport in via proton symport, periplasmatic, no gene assigned.
- ATP [cytosol] + 2 Citrate [periplasm] + Fe3+ [periplasm] + H2O [cytosol] -> ADP [cytosol] + 2 Citrate [cytosol] + Fe3+ [cytosol] + H+ [cytosol] + phosphate [cytosol]. iron (III) dicitrate transport via ABC system, periplasmatic, no gene assigned.
- Chloride [extracellular space] <-> Chloride [periplasm]. Chloride diffusion extracellular to periplasm, no gene assigned.
- Chloride [periplasm] <-> Chloride [cytosol]. Major Facilitator(MFS) TCDB:2.A.1.14.6, periplasmatic, no gene assigned.
- CO2 [extracellular space] <-> CO2 [periplasm]. carbon dioxide diffusion extracellular to periplasm, no gene assigned.
- CO2 [periplasm] <-> CO2 [cytosol]. CO2 Transporter via Diffusion, periplasmatic, no gene assigned.
- Co2+ [extracellular space] <-> Co2+ [periplasm]. Co2+ diffusion extracellular to periplasm, no gene assigned.
- Co2+ [cytosol] <-> Co2+ [periplasm]. cobalt transport in/out via permease (no H+), periplasmatic, no gene assigned.
- cytosine [extracellular space] <-> cytosine [periplasm]. cytosine diffusion extracellular to periplasm, no gene assigned.
- cytosine [periplasm] + H+ [periplasm] -> cytosine [cytosol] + H+ [cytosol]. cytosine transport in via proton symport, periplasmatic, no gene assigned.
- Cu2+ [extracellular space] <-> Cu2+ [periplasm]. Cu2+ diffusion extracellular to periplasm, no gene assigned.
- ATP [cytosol] + Cu2+ [periplasm] + H2O [cytosol] -> ADP [cytosol] + Cu2+ [cytosol] + H+ [cytosol] + phosphate [cytosol]. Copper transport via ABC system, periplasmatic, no gene assigned.
- ATP [cytosol] + Cu2+ [cytosol] + H2O [cytosol] -> ADP [cytosol] + Cu2+ [periplasm] + H+ [cytosol] + phosphate [cytosol]. Copper export via ATPase, periplasmatic, no gene assigned.
- Cytidine [extracellular space] <-> Cytidine [periplasm]. Cytidine diffusion extracellular to periplasm, no gene assigned.
- Cytidine [periplasm] + H+ [periplasm] <-> Cytidine [cytosol] + H+ [cytosol]. Cytidine Transport in via Proton Symport, Reversible, periplasmatic, no gene assigned.
- 2-deoxyadenosine [extracellular space] <-> 2-deoxyadenosine [periplasm]. 2-deoxyadenosine diffusion extracellular to periplasm, no gene assigned.
- 2-deoxyadenosine [periplasm] + H+ [periplasm] <-> 2-deoxyadenosine [cytosol] + H+ [cytosol]. deoxyadenosine transport in via proton symport reversible, periplasmatic, no gene assigned.
- Deoxycytidine [extracellular space] <-> Deoxycytidine [periplasm]. Deoxycytidine diffusion extracellular to periplasm, no gene assigned.
- Deoxycytidine [periplasm] + H+ [periplasm] <-> Deoxycytidine [cytosol] + H+ [cytosol]. deoxycytidine transport in via proton symport reversible, periplasmatic, no gene assigned.
- Deoxyguanosine [extracellular space] <-> Deoxyguanosine [periplasm]. Deoxyguanosine diffusion extracellular to periplasm, no gene assigned.
- Deoxyguanosine [periplasm] + H+ [periplasm] -> Deoxyguanosine [cytosol] + H+ [cytosol]. deoxyguanosine transport in via proton symport, periplasmatic, no gene assigned.
- Deoxyinosine [extracellular space] <-> Deoxyinosine [periplasm]. Deoxyinosine diffusion extracellular to periplasm, no gene assigned.
- Deoxyinosine [periplasm] + H+ [periplasm] -> Deoxyinosine [cytosol] + H+ [cytosol]. deoxyinosine transport in via proton symport, periplasmatic, no gene assigned.
- Dopamine [cytosol] + H+ [cytosol] -> Dopamine [periplasm] + H+ [periplasm]. Dopamine transport out via proton symport, periplasmatic, no gene assigned.
- Dopamine [extracellular space] <-> Dopamine [periplasm]. Dopamine diffusion extracellular to periplasm, no gene assigned.
- 2-deoxy-D-ribose [extracellular space] <-> 2-deoxy-D-ribose [periplasm]. 2-deoxy-D-ribose diffusion extracellular to periplasm, no gene assigned.
- ATP [cytosol] + 2-deoxy-D-ribose [periplasm] + H2O [cytosol] -> ADP [cytosol] + 2-deoxy-D-ribose [cytosol] + H+ [cytosol] + phosphate [cytosol]. Deoxyribose transport via ABC system, periplasmatic, no gene assigned.
- Deoxyuridine [extracellular space] <-> Deoxyuridine [periplasm]. Deoxyuridine diffusion extracellular to periplasm, no gene assigned.
- Deoxyuridine [periplasm] + H+ [periplasm] -> Deoxyuridine [cytosol] + H+ [cytosol]. deoxyuridine transport in via proton symport, periplasmatic, no gene assigned.
- Ethanolamine [extracellular space] <-> Ethanolamine [periplasm]. etha[c] diffusion extracellular to periplasm, no gene assigned.
- Ethanolamine [periplasm] + H+ [periplasm] -> Ethanolamine [cytosol] + H+ [cytosol]. Ethanolamine transport in via proton symport, periplasmatic, no gene assigned.
- Ethanol [extracellular space] <-> Ethanol [periplasm]. ethanol diffusion extracellular to periplasm, no gene assigned.
- Ethanol [periplasm] + H+ [periplasm] <-> Ethanol [cytosol] + H+ [cytosol]. ethanol reversible transport via proton symport, periplasmatic, no gene assigned.
- Fe2+ [extracellular space] <-> Fe2+ [periplasm]. Fe2+ diffusion extracellular to periplasm, no gene assigned.
- ATP [cytosol] + Fe2+ [periplasm] + H2O [cytosol] -> ADP [cytosol] + Fe2+ [cytosol] + H+ [cytosol] + phosphate [cytosol]. iron (II) transport via ABC system, periplasmatic, no gene assigned.
- Fe3+ [extracellular space] <-> Fe3+ [periplasm]. Fe3+ diffusion extracellular to periplasm, no gene assigned.
- ATP [cytosol] + Fe3+ [periplasm] + H2O [cytosol] -> ADP [cytosol] + Fe3+ [cytosol] + H+ [cytosol] + phosphate [cytosol]. iron (III) transport via ABC system, periplasmatic (EC 3.6.3.30), no gene assigned.
- Fe3+ [periplasm] -> Fe3+ [cytosol]. iron III transport, periplasmatic, no gene assigned.
- Ferrichrome [extracellular space] <-> Ferrichrome [periplasm]. Ferrichrome diffusion extracellular to periplasm, no gene assigned.
- ATP [cytosol] + Ferrichrome [periplasm] + H2O [cytosol] -> ADP [cytosol] + Ferrichrome [cytosol] + H+ [cytosol] + phosphate [cytosol]. Ferrichrome transport via ABC module, periplasmatic (EC 3.6.3.34), no gene assigned.
- Folate [extracellular space] <-> Folate [periplasm]. Folate diffusion extracellular to periplasm, no gene assigned.
- Folate [periplasm] + H+ [periplasm] <-> Folate [cytosol] + H+ [cytosol]. FOLt, periplasmatic, no gene assigned.
- Formate [extracellular space] <-> Formate [periplasm]. Formate diffusion extracellular to periplasm, no gene assigned.
- Formate [periplasm] <-> Formate [cytosol]. formate transport via diffusion, periplasmatic, no gene assigned.
- D-Fructose [extracellular space] <-> D-Fructose [periplasm]. D-Fructose diffusion extracellular to periplasm, no gene assigned.
- D-Fructose [periplasm] + Phosphoenolpyruvate [cytosol] -> D-Fructose 1-phosphate [cytosol] + Pyruvate [cytosol]. D-fructose transport via PEP:Pyr PTS, periplasmatic, no gene assigned.
- galactitol [extracellular space] <-> galactitol [periplasm]. galactitol diffusion extracellular to periplasm, no gene assigned.
- galactitol [periplasm] + Phosphoenolpyruvate [cytosol] -> Galactitol 1-phosphate [cytosol] + Pyruvate [cytosol]. Galactitol transport via PEP:Pyr PTS, periplasmatic, no gene assigned.
- D-Galactose [extracellular space] <-> D-Galactose [periplasm]. D-Galactose diffusion extracellular to periplasm, no gene assigned.
- D-Galactose [periplasm] + 2 H+ [periplasm] <-> D-Galactose [cytosol] + 2 H+ [cytosol]. D-Galactose Transport via Proton Symport, periplasmatic, no gene assigned.
- D-Glucosamine [extracellular space] <-> D-Glucosamine [periplasm]. D-Glucosamine diffusion extracellular to periplasm, no gene assigned.
- D-Glucosamine [periplasm] + Phosphoenolpyruvate [cytosol] -> D-Glucosamine 6-phosphate [cytosol] + Pyruvate [cytosol]. D-glucosamine transport via PEP:Pyr PTS, periplasmatic, no gene assigned.
- D-gluconate [extracellular space] <-> D-gluconate [periplasm]. D-gluconate diffusion extracellular to periplasm, no gene assigned.
- D-gluconate [periplasm] + H+ [periplasm] <-> D-gluconate [cytosol] + H+ [cytosol]. D-gluconate transport via proton symport, reversible, periplasmatic, no gene assigned.
- D-glucose [extracellular space] <-> D-glucose [periplasm]. D-glucose diffusion extracellular to periplasm, no gene assigned.
- ATP [cytosol] + D-glucose [periplasm] + H2O [cytosol] -> ADP [cytosol] + D-glucose [cytosol] + H+ [cytosol] + phosphate [cytosol]. D-glucose transport via ABC system, periplasmatic (EC 3.6.3.17), no gene assigned.
- D-glucose [periplasm] + Phosphoenolpyruvate [cytosol] -> D-Glucose 6-phosphate [cytosol] + Pyruvate [cytosol]. D-glucose transport via PEP:Pyr PTS, periplasmatic, no gene assigned.
- L-glutamine [extracellular space] <-> L-glutamine [periplasm]. L-glutamine diffusion extracellular to periplasm, no gene assigned.
- ATP [cytosol] + L-glutamine [periplasm] + H2O [cytosol] -> ADP [cytosol] + L-glutamine [cytosol] + H+ [cytosol] + phosphate [cytosol]. L-glutamine transport via ABC system, periplasmatic (EC 3.6.3.21), no gene assigned.
- L-glutamate [extracellular space] <-> L-glutamate [periplasm]. L-glutamate diffusion extracellular to periplasm, no gene assigned.
- L-glutamate [periplasm] + H+ [periplasm] <-> L-glutamate [cytosol] + H+ [cytosol]. L-glutamate transport via proton symport, reversible, periplasmatic, no gene assigned.
- L-glutamate [periplasm] + Sodium [periplasm] -> L-glutamate [cytosol] + Sodium [cytosol]. Major Facilitator (Mfs) Tcdb:2.A.18.6.3, periplasmatic, no gene assigned.
- Glycyl-L-asparagine [extracellular space] <-> Glycyl-L-asparagine [periplasm]. Glycyl-L-asparagine diffusion extracellular to periplasm, no gene assigned.
- ATP [cytosol] + Glycyl-L-asparagine [periplasm] + H2O [cytosol] -> ADP [cytosol] + Glycyl-L-asparagine [cytosol] + H+ [cytosol] + phosphate [cytosol]. Glycyl-L-asparagine transport via ABC system, periplasmatic, no gene assigned.
- Glycyl-L-aspartate [extracellular space] <-> Glycyl-L-aspartate [periplasm]. Glycyl-L-aspartate diffusion extracellular to periplasm, no gene assigned.
- ATP [cytosol] + Glycyl-L-aspartate [periplasm] + H2O [cytosol] -> ADP [cytosol] + Glycyl-L-aspartate [cytosol] + H+ [cytosol] + phosphate [cytosol]. Glycyl-L-aspartate transport via ABC system, periplasmatic, no gene assigned.
- glycine betaine [extracellular space] <-> glycine betaine [periplasm]. glycine betaine diffusion extracellular to periplasm, no gene assigned.
- ATP [cytosol] + glycine betaine [periplasm] + H2O [cytosol] -> ADP [cytosol] + glycine betaine [cytosol] + H+ [cytosol] + phosphate [cytosol]. Glycine betaine transport via ABC system, periplasmatic, no gene assigned.
- Glycerol 3-phosphate [extracellular space] <-> Glycerol 3-phosphate [periplasm]. Glycerol 3-phosphate diffusion extracellular to periplasm, no gene assigned.
- ATP [cytosol] + Glycerol 3-phosphate [periplasm] + H2O [cytosol] -> ADP [cytosol] + Glycerol 3-phosphate [cytosol] + H+ [cytosol] + phosphate [cytosol]. sn-Glycerol 3-phosphate transport via ABC system, periplasmatic (EC 3.6.3.20), no gene assigned.
- Glycerol 3-phosphate [periplasm] + H+ [periplasm] <-> Glycerol 3-phosphate [cytosol] + H+ [cytosol]. glycerol-3-phosphate transport in via proton symport, periplasmatic, no gene assigned.
- Gly-Cys [extracellular space] <-> Gly-Cys [periplasm]. Gly-Cys diffusion extracellular to periplasm, no gene assigned.
- ATP [cytosol] + Gly-Cys [periplasm] + H2O [cytosol] -> ADP [cytosol] + Gly-Cys [cytosol] + H+ [cytosol] + phosphate [cytosol]. Gly-Cys ABC transporter, periplasmatic, no gene assigned.
- Glycerol [extracellular space] <-> Glycerol [periplasm]. Glycerol diffusion extracellular to periplasm, no gene assigned.
- Glycerol [cytosol] <-> Glycerol [periplasm]. Glycerol Transport via Channel, periplasmatic, no gene assigned.
- Glycyl-L-glutamine [extracellular space] <-> Glycyl-L-glutamine [periplasm]. Glycyl-L-glutamine diffusion extracellular to periplasm, no gene assigned.
- ATP [cytosol] + Glycyl-L-glutamine [periplasm] + H2O [cytosol] -> ADP [cytosol] + Glycyl-L-glutamine [cytosol] + H+ [cytosol] + phosphate [cytosol]. Glycyl-L-glutamine transport via ABC system, periplasmatic, no gene assigned.
- Glycyl-L-glutamate [extracellular space] <-> Glycyl-L-glutamate [periplasm]. Glycyl-L-glutamate diffusion extracellular to periplasm, no gene assigned.
- ATP [cytosol] + Glycyl-L-glutamate [periplasm] + H2O [cytosol] -> ADP [cytosol] + Glycyl-L-glutamate [cytosol] + H+ [cytosol] + phosphate [cytosol]. Glycyl-L-glutamate transport via ABC system, periplasmatic, no gene assigned.
- Glycylleucine [extracellular space] <-> Glycylleucine [periplasm]. Glycylleucine diffusion extracellular to periplasm, no gene assigned.
- Glycylleucine [periplasm] + H+ [periplasm] -> Glycylleucine [cytosol] + H+ [cytosol]. Transport of Glycylleucine by the Apical Pept1 Amino Acid Transporters, periplasmatic, no gene assigned.
- Glycyl-L-methionine [extracellular space] <-> Glycyl-L-methionine [periplasm]. Glycyl-L-methionine diffusion extracellular to periplasm, no gene assigned.
- ATP [cytosol] + Glycyl-L-methionine [periplasm] + H2O [cytosol] -> ADP [cytosol] + Glycyl-L-methionine [cytosol] + H+ [cytosol] + phosphate [cytosol]. Glycyl-L-methionine transport via ABC system, periplasmatic, no gene assigned.
- Glycylphenylalanine [extracellular space] <-> Glycylphenylalanine [periplasm]. Glycylphenylalanine diffusion extracellular to periplasm, no gene assigned.
- ATP [cytosol] + Glycylphenylalanine [periplasm] + H2O [cytosol] -> ADP [cytosol] + Glycylphenylalanine [cytosol] + H+ [cytosol] + phosphate [cytosol]. Glycyl-L-phenylalanine transport via ABC system, periplasmatic, no gene assigned.
- Glycylproline [extracellular space] <-> Glycylproline [periplasm]. Glycylproline diffusion extracellular to periplasm, no gene assigned.
- ATP [cytosol] + Glycylproline [periplasm] + H2O [cytosol] -> ADP [cytosol] + Glycylproline [cytosol] + H+ [cytosol] + phosphate [cytosol]. Glycyl-L-proline transport via ABC system, periplasmatic, no gene assigned.